Synthesis of dolichyl-phosphate

Organism: Dictyostelium discoideum
Source: Reactome R-DDI-446199; GO: dolichyl monophosphate biosynthetic process (GO:0043048)

Inferred computationally, by protein orthology, from the curated human pathway; names of forms and residue numbers follow that pathway's proteins.

Part of: Synthesis of substrates in N-glycan biosythesis

Evidence (PubMed): 21384228

Steps, following the curated links (steps without a link are placed after those that make their inputs):

Step 1. DHRSX oxidizes polyprenol to polyprenal
Inputs: NAD [cytosol] + pPNOL [cytoplasmic side of endoplasmic reticulum membrane]
Outputs: pNAL [cytoplasmic side of endoplasmic reticulum membrane] + NADH [cytosol] + H+ [cytosol]
Enzyme or catalyst: Homologues of DHRSX [endoplasmic reticulum membrane], polyprenol dehydrogenase (NAD+) activity
Where:
  pPNOL = ditrans,polycis-polyprenol
  pNAL = di-trans,poly-cis-polyprenal
  Homologues of DHRSX = any of DHRSX (DDB_G0293604), DHRSX (DDB_G0273855)
Evidence (PubMed): 38821050
Followed by: step 2

Step 2. SRD5A3 reduces polyprenal to dolichal
Inputs: pNAL [cytoplasmic side of endoplasmic reticulum membrane] + NADPH [cytosol] + H+ [cytosol]
Outputs: DCHAL [cytoplasmic side of endoplasmic reticulum membrane] + NADP+ [cytosol]
Enzyme or catalyst: SRD5A3 (DDB_G0284423) [endoplasmic reticulum membrane], polyprenal reductase activity (EC 1.3.1.94)
Where:
  DCHAL = di-trans,poly-cis-dolichal
Evidence (PubMed): 22240719, 20637498, 38821050, 20700148
Followed by: step 3

Step 3. DHRSX reduces dolichal to dolichol
Inputs: DCHAL [cytoplasmic side of endoplasmic reticulum membrane] + NADPH [cytosol] + H+ [cytosol]
Outputs: DCHOL [cytoplasmic side of endoplasmic reticulum membrane] + NADP+ [cytosol]
Enzyme or catalyst: Homologues of DHRSX [endoplasmic reticulum membrane], alcohol dehydrogenase (NADP+) activity (EC 1.1.1.2)
Where:
  DCHOL = dolichol
Evidence (PubMed): 38821050
Followed by: step 4

Step 4. DOLK phosphorylates DCHOL to DOLP
Inputs: DCHOL [cytoplasmic side of endoplasmic reticulum membrane] + CTP [cytosol]
Outputs: DOLP [cytoplasmic side of endoplasmic reticulum membrane] + CDP [cytosol] + H+ [cytosol]
Enzyme or catalyst: DOLK (DDB_G0285689) [endoplasmic reticulum membrane], dolichol kinase activity (EC 2.7.1.108)
Where:
  DOLP = dolichyl phosphate(2-)
Evidence (PubMed): 17273964, 12213788
Leads on, in another pathway, to: Addition of N-acetyl-D-glucosamine to Dolichyl phosphate (in Biosynthesis of the N-glycan precursor (dolichol lipid-linked oligosaccharide, LLO) and transfer to a nascent protein)

Step 5. MVD decarboxylates MVA5PP to IPPP
Inputs: MVA5PP + ATP
Outputs: IPPP + Pi + ADP
Compartment: cytosol
Enzyme or catalyst: MVD dimer, diphosphomevalonate decarboxylase activity (EC 4.1.1.33)
Where:
  MVA5PP = (R)-5-diphosphonatomevalonate(4-)
  IPPP = isopentenyl diphosphate(3-)
  MVD dimer = complex of 2 MVD
Evidence (PubMed): 8626466
Followed by: step 6
Leads on, in another pathway, to: GGPS1 hexamer transfers IPPP to DMAPP (in Lanosterol biosynthesis); isopentenyl diphosphate => dimethylallyl diphosphate (in Lanosterol biosynthesis); FDPS dimer transfers IPPP to GPP (in Lanosterol biosynthesis); FDPS dimer transfers IPPP to DMAPP (in Lanosterol biosynthesis); GGPS1 hexamer transfers IPPP to GPP (in Lanosterol biosynthesis)

Step 6. DHDDS:NUS1 elongates E,E-FPP with (n)IPPP to form pPPP
Inputs: E,E-FPP [cytosol] + 20 IPPP [cytosol]
Outputs: pPPP [cytoplasmic side of endoplasmic reticulum membrane] + 20 PPi [cytosol]
Enzyme or catalyst: DHDDS:NUS1 [endoplasmic reticulum membrane], transferase activity, transferring alkyl or aryl (other than methyl) groups (EC 2.5, 2.5.1)
Where:
  E,E-FPP = 2-trans,6-trans-farnesyl diphosphate(3-)
  pPPP = ditrans,polycis-polyprenyl diphosphate(3-)
  DHDDS:NUS1 = complex of DHDDS (DDB_G0291436), NUS1 (DDB_G0271830)
Evidence (PubMed): 21572394, 14652022, 21295283, 7374371

Step 7. DOLPP1 dephosphorylates DOLDP to DOLP
Inputs: DOLDP [cytoplasmic side of endoplasmic reticulum membrane] + H2O [cytosol]
Outputs: DOLP [cytoplasmic side of endoplasmic reticulum membrane] + Pi [cytosol] + H+ [cytosol]
Enzyme or catalyst: DOLPP1 [endoplasmic reticulum membrane], dolichyldiphosphatase activity (EC 3.6.1.43)
Where:
  DOLDP = dolichyl diphosphate(3-)
Evidence (PubMed): 6243292
Leads on, in another pathway, to: Addition of N-acetyl-D-glucosamine to Dolichyl phosphate (in Biosynthesis of the N-glycan precursor (dolichol lipid-linked oligosaccharide, LLO) and transfer to a nascent protein)

Genes (8): DDB_G0271830, DDB_G0273855, DDB_G0284423, DDB_G0285689, DDB_G0291436, DDB_G0293604, dolpp1, mvd